Nucleotides and nucleic acids in Lentibacillus jeotgali Grbi
Subsystem of EMBL GEMs Lentibacillus jeotgali Grbi, a genome-scale metabolic model of Lentibacillus jeotgali Grbi. It holds 13 reactions and 8 genes.
The model file names no subsystems; reactions are grouped by the subsystem or pathway that their identifiers have in BiGG, VMH, KEGG or MetaCyc, so a group may be only a fragment of its pathway.

- H2O + 3'-AMP => Adenosine + Phosphate in the cytosol. 3  nucleotidase  3  AMP (EC 3.1.3.6), encoded by WP_010531980.1.
- H2O + 3'-UMP => Phosphate + Uridine in the cytosol. 3  nucleotidase  3  UMP (EC 3.1.3.6), encoded by WP_010531980.1.
- H2O + 3'-cmp => Cytidine + Phosphate in the cytosol. 3  nucleotidase  3  cMP (EC 3.1.3.6), encoded by WP_010531980.1.
- H2O + 3'-GMP => Guanosine + Phosphate in the cytosol. 3  nucleotidase  guanosine 3  phosphate (EC 3.1.3.6), encoded by WP_010531980.1.
- ATP + Deoxycytidine => ADP + DCMP + H+ in the cytosol. Deoxycytidine kinase (EC 2.7.1.145, 2.7.1.213, 2.7.1.74), encoded by WP_010531253.1.
- ATP + Deoxyinosine => ADP + DIMP in the cytosol. Deoxyinosine kinase, encoded by WP_010531252.1.
- GTP + NAD+ => GDP + H+ + NADP+ in the cytosol. NAD kinase  GTP (EC 2.7.1.23), encoded by WP_010529948.1.
- DATP + NAD+ => DADP + H+ + NADP+ in the cytosol. NAD kinase  dATP (EC 2.7.1.23), encoded by WP_010529948.1.
- DGTP + NAD+ => DGDP + H+ + NADP+ in the cytosol. NAD kinase  dGTP (EC 2.7.1.23), encoded by WP_010529948.1.
- DCTP + NAD+ => DCDP + H+ + NADP+ in the cytosol. NAD kinase  dCTP (EC 2.7.1.23), encoded by WP_010529948.1.
- DTTP + NAD+ => DTDP + H+ + NADP+ in the cytosol. NAD kinase  dTTP (EC 2.7.1.23), encoded by WP_010529948.1.
- ATP + N2-Formyl-N1-(5-phospho-D-ribosyl)glycinamide + L-Glutamine + H2O => ADP + 2-(Formamido)-N1-(5-phospho-D-ribosyl)acetamidine + L-Glutamate + 2 H+ + Phosphate in the cytosol. Phosphoribosylformylglycinamidine synthase (EC 6.3.5.3), encoded by WP_010529605.1 and WP_010529606.1 and WP_010529607.1.
- ATP + 2-(Formamido)-N1-(5-phospho-D-ribosyl)acetamidine => ADP + 5-amino-1-(5-phospho-D-ribosyl)imidazole + H+ + Phosphate in the cytosol. Phosphoribosylaminoimidazole synthetase (EC 6.3.3.1), encoded by WP_029328970.1.